RNA processing > pre-mRNA splicing > U6-associated LSm accessory ribonucleoprotein complex
Setaria viridis, MapMan bin assignment (PLAZA 5.0)

Identifier: 16.2.3
Parent bin: RNA processing > pre-mRNA splicing
Child terms with annotated genes: RNA processing > pre-mRNA splicing > U6-associated LSm accessory ribonucleoprotein complex > component LSm1 (1); RNA processing > pre-mRNA splicing > U6-associated LSm accessory ribonucleoprotein complex > component LSm2 (1); RNA processing > pre-mRNA splicing > U6-associated LSm accessory ribonucleoprotein complex > component LSm3 (2); RNA processing > pre-mRNA splicing > U6-associated LSm accessory ribonucleoprotein complex > component LSm4 (1); RNA processing > pre-mRNA splicing > U6-associated LSm accessory ribonucleoprotein complex > component LSm5 (1); RNA processing > pre-mRNA splicing > U6-associated LSm accessory ribonucleoprotein complex > component LSm6 (2); RNA processing > pre-mRNA splicing > U6-associated LSm accessory ribonucleoprotein complex > component LSm7 (1); RNA processing > pre-mRNA splicing > U6-associated LSm accessory ribonucleoprotein complex > component LSm8 (1)

RNA processing > pre-mRNA splicing > U6-associated LSm accessory ribonucleoprotein complex > component LSm1 (1):
LOC117864507

RNA processing > pre-mRNA splicing > U6-associated LSm accessory ribonucleoprotein complex > component LSm2 (1):
LOC117859918

RNA processing > pre-mRNA splicing > U6-associated LSm accessory ribonucleoprotein complex > component LSm3 (2):
- LOC117848485 (sm-like protein LSM3B)
- LOC117858564 (sm-like protein LSM3B)

RNA processing > pre-mRNA splicing > U6-associated LSm accessory ribonucleoprotein complex > component LSm4 (1):
- LOC117856079 (probable U6 snRNA-associated Sm-like protein LSm4)

RNA processing > pre-mRNA splicing > U6-associated LSm accessory ribonucleoprotein complex > component LSm5 (1):
LOC117848803

RNA processing > pre-mRNA splicing > U6-associated LSm accessory ribonucleoprotein complex > component LSm6 (2):
- LOC117852076 (uncharacterized LOC117852076)
- LOC117862503 (uncharacterized LOC117862503)

RNA processing > pre-mRNA splicing > U6-associated LSm accessory ribonucleoprotein complex > component LSm7 (1):
LOC117863783

RNA processing > pre-mRNA splicing > U6-associated LSm accessory ribonucleoprotein complex > component LSm8 (1):
- LOC117847061 (sm-like protein LSM8)
